Protein lipoylation via endogenous pathway in Halovenus aranensis

Class: Protein modification. Proteins placed by automatic annotation (unreviewed entries).

Sub-pathway: protein N(6)-(lipoyl)lysine from octanoyl-[acyl-carrier-protein]
Step 2 of 2: lipoyl synthase (EC 2.8.1.8). Genes: lipA (SAMN05216226_10789, A0A1G8VSI1)
  [[Fe-S] cluster scaffold protein carrying a second [4Fe-4S](2+) cluster] + N(6)-octanoyl-L-lysyl-[protein] + 2 oxidized [2Fe-2S]-[ferredoxin] + 2 S-adenosyl-L-methionine + 4 H(+) = [[Fe-S] cluster scaffold protein] + N(6)-[(R)-dihydrolipoyl]-L-lysyl-[protein] + 4 Fe(3+) + 2 hydrogen sulfide + 2 5'-deoxyadenosine + 2 L-methionine + 2 reduced [2Fe-2S]-[ferredoxin] [RHEA:16585]
